One subsystem of AGORA2 Klebsiella michiganensis FDAARGOS 66, a genome-scale metabolic model of Klebsiella michiganensis FDAARGOS 66, version 2.01: 7 reactions and 8 genes.
Reactions are grouped by the subsystem they have in other AGORA2 strains.

- Acetyl-CoA + L-glutamate => N-acetyl-L-glutamate(2-) + Coenzyme A + proton in the cytoplasm. N-acetylglutamate synthase (EC 2.3.1.1), encoded by Klebsiella_michiganensis_FDAARGOS_66__.RAST.CDS.864.
- N(2)-acetyl-L-ornithine + Water <=> Acetate + Ornithine in the cytoplasm. Acetylornithine deacetylase, reversible (EC 3.5.1.14, 3.5.1.16), encoded by Klebsiella_michiganensis_FDAARGOS_66__.RAST.CDS.2065 or Klebsiella_michiganensis_FDAARGOS_66__.RAST.CDS.4980 or Klebsiella_michiganensis_FDAARGOS_66__.RAST.CDS.4675.
- Carbamoyl phosphate + Ornithine <=> L-citrulline + proton + hydrogenphosphate in the cytoplasm. ornithine carbamoyltransferase (EC 2.1.3.3), encoded by Klebsiella_michiganensis_FDAARGOS_66__.RAST.CDS.2476.
- proton + Ornithine => Carbon dioxide + Putrescine in the cytoplasm. Ornithine Decarboxylase (EC 4.1.1.17), encoded by Klebsiella_michiganensis_FDAARGOS_66__.RAST.CDS.1121.
- S-Adenosylmethioninamine + Putrescine => 5-Methylthioadenosine + proton + Spermidine in the cytoplasm. Spermidine Synthase (EC 2.5.1.16), encoded by Klebsiella_michiganensis_FDAARGOS_66__.RAST.CDS.2890.
- 2-acetamido-5-oxopentanoate + Nicotinamide adenine dinucleotide phosphate + hydrogenphosphate <=> N-acetyl-L-gamma-glutamyl phosphate(3-) + proton + Nicotinamide adenine dinucleotide phosphate - reduced in the cytoplasm. N-acetyl-g-glutamyl-phosphate reductase (EC 1.2.1.38), encoded by Klebsiella_michiganensis_FDAARGOS_66__.RAST.CDS.2066.
- L-Glutamate 5-semialdehyde => 1-Pyrroline-5-carboxylate + Water + proton in the cytoplasm. L-Glutamate 5-Semialdehyde Dehydratase (Spontaneous), no gene assigned.

Genes: Klebsiella_michiganensis_FDAARGOS_66__.RAST.CDS.864, Klebsiella_michiganensis_FDAARGOS_66__.RAST.CDS.2065, Klebsiella_michiganensis_FDAARGOS_66__.RAST.CDS.4980, Klebsiella_michiganensis_FDAARGOS_66__.RAST.CDS.4675, Klebsiella_michiganensis_FDAARGOS_66__.RAST.CDS.2066, Klebsiella_michiganensis_FDAARGOS_66__.RAST.CDS.2476, Klebsiella_michiganensis_FDAARGOS_66__.RAST.CDS.1121, Klebsiella_michiganensis_FDAARGOS_66__.RAST.CDS.2890

Subsystem: Urea cycle